Gluconeogenesis in Brevibacillus centrosporus

Class: Carbohydrate biosynthesis. Proteins placed by automatic annotation (unreviewed entries).

Member: pyruvate, water dikinase (EC 2.7.9.2). Genes: SAMN05518846_12350 (A0A1I4D9X6)
  pyruvate + ATP + H2O = phosphoenolpyruvate + AMP + phosphate + 2 H(+) [RHEA:11364]
Member: glucose-6-phosphate isomerase (EC 5.3.1.9). Genes: pgi (SAMN05518846_103165, A0A1I3QTN1), pgi (SAMN05518846_104398, A0A1I3T673)
  alpha-D-glucose 6-phosphate = beta-D-fructose 6-phosphate [RHEA:11816]
Member: triose-phosphate isomerase (EC 5.3.1.1). Genes: tpiA (SAMN05518846_11983, A0A1I4C818)
  D-glyceraldehyde 3-phosphate = dihydroxyacetone phosphate [RHEA:18585]
Member: phosphoenolpyruvate carboxykinase (ATP) (EC 4.1.1.49). Genes: pckA (SAMN05518846_114106, A0A1I4A2L0)
  oxaloacetate + ATP = phosphoenolpyruvate + ADP + CO2 [RHEA:18617]
Member: L-serine ammonia-lyase (EC 4.3.1.17). Genes: SAMN05518846_104459 (A0A1I3TCD0)
  L-serine = pyruvate + NH4(+) [RHEA:19169]
